Organism: Blastomyces gilchristii SLH14081. Proteins placed by automatic annotation (unreviewed entries).

Sub-pathway: L-alanine and anthranilate from L-kynurenine
Step 1 of 1: kynureninase (EC 3.7.1.3). Genes: BNA5 (BDBG_07082, A0A179UUC1)
  L-kynurenine + H2O = anthranilate + L-alanine + H(+) [RHEA:16813]
  3-hydroxy-L-kynurenine + H2O = 3-hydroxyanthranilate + L-alanine + H(+) [RHEA:25143]

Pathway: L-kynurenine degradation (amino-acid degradation) in Blastomyces gilchristii SLH14081.
